Lipid A biosynthesis in Salinimonas sediminis N102

Genome GCF_003429285.1 (Gammaproteobacteria); 9 of 9 orthologous groups present.

- LpxA, Acyl-[acyl carrier protein]--UDP-N-acetylglucosamine O-acyltransferase (COG1043; EC 2.3.1.129): D0Y50_RS04410 (WP_117315691.1, 256 aa)
  a (3R)-hydroxyacyl-[ACP] + UDP-N-acetyl-alpha-D-glucosamine = a UDP-3-O-[(3R)-3-hydroxyacyl]-N-acetyl-alpha-D-glucosamine + holo-[ACP]
- LpxC, UDP-3-O-acyl-N-acetylglucosamine deacetylase (COG0774; EC 3.5.1.108): D0Y50_RS14675 (WP_108567548.1, 303 aa)
  a UDP-3-O-[(3R)-3-hydroxyacyl]-N-acetyl-alpha-D-glucosamine + H2O = a UDP-3-O-[(3R)-3-hydroxyacyl]-alpha-D-glucosamine + acetate
- LpxD, UDP-3-O-[3-hydroxymyristoyl] glucosamine N-acyltransferase (COG1044; EC 2.3.1.191): D0Y50_RS13035 (WP_108566063.1, 344 aa)
  a UDP-3-O-[(3R)-3-hydroxyacyl]-alpha-D-glucosamine + a (3R)-hydroxyacyl-[ACP] = a UDP-2-N,3-O-bis[(3R)-3-hydroxyacyl]-alpha-D-glucosamine + holo-[ACP] + H(+)
- LpxB, Lipid A disaccharide synthetase (COG0763; EC 2.4.1.182): D0Y50_RS04415 (WP_108567912.1, 385 aa)
  a lipid X + a UDP-2-N,3-O-bis[(3R)-3-hydroxyacyl]-alpha-D-glucosamine = a lipid A disaccharide + UDP + H(+)
- LpxK, Tetraacyldisaccharide-1-P 4'-kinase (Lipid A 4'-kinase) (COG1663; EC 2.7.1.130): D0Y50_RS08860 (WP_117316519.1, 344 aa)
  a lipid A disaccharide + ATP = a lipid IVA + ADP + H(+)
- KdsA, 3-deoxy-D-manno-octulosonic acid (KDO) 8-phosphate synthase (COG2877; EC 2.5.1.55): D0Y50_RS06945 (WP_108566389.1, 284 aa)
  D-arabinose 5-phosphate + phosphoenolpyruvate + H2O = 3-deoxy-alpha-D-manno-2-octulosonate-8-phosphate + phosphate
- KdsB, CMP-2-keto-3-deoxyoctulosonic acid synthetase (COG1212; EC 2.7.7.38): D0Y50_RS08870 (WP_117316521.1, 254 aa)
  3-deoxy-alpha-D-manno-oct-2-ulosonate + CTP = CMP-3-deoxy-beta-D-manno-octulosonate + diphosphate
- KdtA, 3-deoxy-D-manno-octulosonic-acid transferase (COG1519; EC 2.4.99.12;EC 2.4.99.13): D0Y50_RS01430 (WP_232366539.1, 423 aa)
  a lipid IVA + CMP-3-deoxy-beta-D-manno-octulosonate = an alpha-Kdo-(2->6)-lipid IVA + CMP + H(+); an alpha-Kdo-(2->6)-lipid IVA + CMP-3-deoxy-beta-D-manno-octulosonate = an alpha-Kdo-(2->4)-alpha-Kdo-(2->6)-lipid IVA + CMP + H(+)
- LpxP, Palmitoleoyl-ACP: Kdo2-lipid-IV acyltransferase (COG1560; EC 2.3.1.242): D0Y50_RS14020 (WP_117317479.1, 308 aa)
  (9Z)-hexadecenoyl-[ACP] + alpha-Kdo-(2->4)-alpha-Kdo-(2->6)-lipid IVA (E. coli) = (9Z)-hexadecenoyl-(Kdo)2-lipid IVA (E. coli) + holo-[ACP]
